# Lipoic acid metabolism - Neptunomonas japonica
KEGG pathway njp00785
Organism: Neptunomonas japonica (Prokaryotes > Bacteria > other Gammaproteobacteria > Neptunomonas)
The steps and any description are KEGG's general ones. This genome's genes are matched to them by orthology.
Only part of this genome's gene assignments is listed here.
Class: Metabolism > Metabolism of cofactors and vitamins

## Pyruvate oxidation, pyruvate => acetyl-CoA (module M00307, complete in this genome)
1. Pyruvate + Thiamin diphosphate => 2-(alpha-Hydroxyethyl)thiamine diphosphate. Pyruvate + Thiamin diphosphate <=> 2-(alpha-Hydroxyethyl)thiamine diphosphate + CO2 (R00014, EC 1.2.4.1). Catalysed by pyruvate dehydrogenase E1 component: aceE (NEJAP_0901).
2. 2-(alpha-Hydroxyethyl)thiamine diphosphate + Enzyme N6-(lipoyl)lysine <=> [Dihydrolipoyllysine-residue acetyltransferase] S-acetyldihydrolipoyllysine + Thiamin diphosphate (R03270, EC 1.2.4.1). Catalysed by pyruvate dehydrogenase E1 component: aceE.
3. [Dihydrolipoyllysine-residue acetyltransferase] S-acetyldihydrolipoyllysine => Acetyl-CoA + Enzyme N6-(dihydrolipoyl)lysine. Acetyl-CoA + Enzyme N6-(dihydrolipoyl)lysine <=> CoA + [Dihydrolipoyllysine-residue acetyltransferase] S-acetyldihydrolipoyllysine (R02569, EC 2.3.1.12). Catalysed by pyruvate dehydrogenase E2 component (dihydrolipoyllysine-residue acetyltransferase): NEJAP_0902.
- Alternative to steps 1-3: Pyruvate => Acetyl-CoA. Pyruvate + CoA + NAD+ <=> Acetyl-CoA + CO2 + NADH + H+ (R00209, EC 1.2.1.104). Catalysed by pyruvate dehydrogenase E1 component: aceE; dihydrolipoyl dehydrogenase: lpd (NEJAP_2385); pyruvate dehydrogenase E2 component (dihydrolipoyllysine-residue acetyltransferase): NEJAP_0902.
4. Enzyme N6-(dihydrolipoyl)lysine <=> Enzyme N6-(lipoyl)lysine. Enzyme N6-(dihydrolipoyl)lysine + NAD+ <=> Enzyme N6-(lipoyl)lysine + NADH + H+ (R07618, EC 1.8.1.4). Catalysed by dihydrolipoyl dehydrogenase: lpd.

## Lipoic acid biosynthesis, plants and bacteria, octanoyl-ACP => dihydrolipoyl-E2/H (module M00881, complete in this genome)
1. Octanoyl-[acp] => [Lipoyl-carrier protein E2]-N6-octanoyl-L-lysine. Octanoyl-[acp] + Lipoyl-carrier protein E2 <=> [Lipoyl-carrier protein E2]-N6-octanoyl-L-lysine + Acyl-carrier protein (R12427, EC 2.3.1.181). Catalysed by lipoyl(octanoyl) transferase: lipB (NEJAP_0511).
2. [Lipoyl-carrier protein E2]-N6-octanoyl-L-lysine => Enzyme N6-(dihydrolipoyl)lysine. [Lipoyl-carrier protein E2]-N6-octanoyl-L-lysine + [Fe-S] cluster scaffold protein carrying a [4Fe-4S]2+ cluster + 2 S-Adenosyl-L-methionine + 2 Reduced [2Fe-2S] ferredoxin + 8 H+ <=> Enzyme N6-(dihydrolipoyl)lysine + [Fe-S] cluster scaffold protein + 2 Hydrogen sulfide + 4 Fe2+ + 2 L-Methionine + 2 5'-Deoxyadenosine + 2 Oxidized [2Fe-2S] ferredoxin (R12423, EC 2.8.1.8). Catalysed by lipoyl synthase: lipA (NEJAP_0512).
3. From the substrate of step 1: Octanoyl-[acp] => [Glycine cleavage system H]-N6-octanoyl-L-lysine. Octanoyl-[acp] + Glycine cleavage system H <=> [Glycine cleavage system H]-N6-octanoyl-L-lysine + Acyl-carrier protein (R12428, EC 2.3.1.181). Catalysed by lipoyl(octanoyl) transferase: lipB.
4. [Glycine cleavage system H]-N6-octanoyl-L-lysine => Dihydrolipoylprotein. [Glycine cleavage system H]-N6-octanoyl-L-lysine + [Fe-S] cluster scaffold protein carrying a [4Fe-4S]2+ cluster + 2 S-Adenosyl-L-methionine + 2 Reduced [2Fe-2S] ferredoxin + 8 H+ <=> Dihydrolipoylprotein + [Fe-S] cluster scaffold protein + 2 Hydrogen sulfide + 4 Fe2+ + 2 L-Methionine + 2 5'-Deoxyadenosine + 2 Oxidized [2Fe-2S] ferredoxin (R12424, EC 2.8.1.8). Catalysed by lipoyl synthase: lipA.

## Glycine cleavage system (module M00621, complete in this genome)
1. Glycine + Lipoylprotein <=> [Protein]-S8-aminomethyldihydrolipoyllysine + CO2 (R03425, EC 1.4.4.2). Catalysed by glycine cleavage system P protein (glycine dehydrogenase): gcvP (NEJAP_2658).
2. [Protein]-S8-aminomethyldihydrolipoyllysine + Tetrahydrofolate <=> Dihydrolipoylprotein + 5,10-Methylenetetrahydrofolate + Ammonia (R04125, EC 2.1.2.10). Catalysed by glycine cleavage system T protein (aminomethyltransferase): NEJAP_2663, NEJAP_3448.
3. Dihydrolipoylprotein <=> Lipoylprotein. Dihydrolipoylprotein + NAD+ <=> Lipoylprotein + NADH + H+ (R03815, EC 1.8.1.4). Catalysed by dihydrolipoyl dehydrogenase: lpd.
4. From the substrate of step 2: Glycine + Tetrahydrofolate => Ammonia + 5,10-Methylenetetrahydrofolate. Glycine + Tetrahydrofolate + NAD+ <=> 5,10-Methylenetetrahydrofolate + Ammonia + CO2 + NADH + H+ (R01221, EC 1.4.1.27). Catalysed by glycine cleavage system P protein (glycine dehydrogenase): gcvP; dihydrolipoyl dehydrogenase: lpd; glycine cleavage system T protein (aminomethyltransferase): NEJAP_2663, NEJAP_3448.

## Further reactions
- Links Enzyme N6-(dihydrolipoyl)lysine + 2-Methylpropanoyl-CoA and [Dihydrolipoyllysine-residue (2-methylpropanoyl)transferase] S-(2-methylpropanoyl)dihydrolipoyllysine. 2-Methylpropanoyl-CoA + Enzyme N6-(dihydrolipoyl)lysine <=> CoA + [Dihydrolipoyllysine-residue (2-methylpropanoyl)transferase] S-(2-methylpropanoyl)dihydrolipoyllysine (R02662, EC 2.3.1.168). Catalysed by 2-oxoisovalerate dehydrogenase E2 component (dihydrolipoyl transacylase): NEJAP_2988.
- Links Enzyme N6-(dihydrolipoyl)lysine + (S)-2-Methylbutanoyl-CoA and [Dihydrolipoyllysine-residue (2-methylpropanoyl)transferase] S-(2-methylbutanoyl)dihydrolipoyllysine. (S)-2-Methylbutanoyl-CoA + Enzyme N6-(dihydrolipoyl)lysine <=> CoA + [Dihydrolipoyllysine-residue (2-methylpropanoyl)transferase] S-(2-methylbutanoyl)dihydrolipoyllysine (R03174, EC 2.3.1.168). Catalysed by 2-oxoisovalerate dehydrogenase E2 component (dihydrolipoyl transacylase): NEJAP_2988.
- Links Enzyme N6-(dihydrolipoyl)lysine + 3-Methylbutanoyl-CoA and [Dihydrolipoyllysine-residue (2-methylpropanoyl)transferase] S-(3-methylbutanoyl)dihydrolipoyllysine. 3-Methylbutanoyl-CoA + Enzyme N6-(dihydrolipoyl)lysine <=> CoA + [Dihydrolipoyllysine-residue (2-methylpropanoyl)transferase] S-(3-methylbutanoyl)dihydrolipoyllysine (R04097, EC 2.3.1.168). Catalysed by 2-oxoisovalerate dehydrogenase E2 component (dihydrolipoyl transacylase): NEJAP_2988.
- 2-Oxoglutarate + Thiamin diphosphate => 3-Carboxy-1-hydroxypropyl-ThPP. 2-Oxoglutarate + Thiamin diphosphate <=> 3-Carboxy-1-hydroxypropyl-ThPP + CO2 (R00621, EC 1.2.4.2). Catalysed by 2-oxoglutarate dehydrogenase E1 component: sucA (NEJAP_2387).
- 3-Carboxy-1-hydroxypropyl-ThPP + Enzyme N6-(lipoyl)lysine <=> [Dihydrolipoyllysine-residue succinyltransferase] S-succinyldihydrolipoyllysine + Thiamin diphosphate (R03316, EC 1.2.4.2). Catalysed by 2-oxoglutarate dehydrogenase E1 component: sucA.
- Links Thiamin diphosphate + 3-Methyl-2-oxobutanoic acid and 2-Methyl-1-hydroxypropyl-ThPP. 3-Methyl-2-oxobutanoic acid + Thiamin diphosphate <=> 2-Methyl-1-hydroxypropyl-ThPP + CO2 (R07599, EC 1.2.4.4). Catalysed by 2-oxoisovalerate dehydrogenase E1 component subunit alpha: pdhA (NEJAP_2986); 2-oxoisovalerate dehydrogenase E1 component subunit beta: pdhB (NEJAP_2987).
- Links 2-Methyl-1-hydroxypropyl-ThPP + Enzyme N6-(lipoyl)lysine and Thiamin diphosphate + [Dihydrolipoyllysine-residue (2-methylpropanoyl)transferase] S-(2-methylpropanoyl)dihydrolipoyllysine. 2-Methyl-1-hydroxypropyl-ThPP + Enzyme N6-(lipoyl)lysine <=> [Dihydrolipoyllysine-residue (2-methylpropanoyl)transferase] S-(2-methylpropanoyl)dihydrolipoyllysine + Thiamin diphosphate (R07600, EC 1.2.4.4). Catalysed by 2-oxoisovalerate dehydrogenase E1 component subunit alpha: pdhA; 2-oxoisovalerate dehydrogenase E1 component subunit beta: pdhB.
- Links Thiamin diphosphate + 4-Methyl-2-oxopentanoate and 3-Methyl-1-hydroxybutyl-ThPP. 4-Methyl-2-oxopentanoate + Thiamin diphosphate <=> 3-Methyl-1-hydroxybutyl-ThPP + CO2 (R07601, EC 1.2.4.4). Catalysed by 2-oxoisovalerate dehydrogenase E1 component subunit alpha: pdhA; 2-oxoisovalerate dehydrogenase E1 component subunit beta: pdhB.
- Links 3-Methyl-1-hydroxybutyl-ThPP + Enzyme N6-(lipoyl)lysine and Thiamin diphosphate + [Dihydrolipoyllysine-residue (2-methylpropanoyl)transferase] S-(3-methylbutanoyl)dihydrolipoyllysine. 3-Methyl-1-hydroxybutyl-ThPP + Enzyme N6-(lipoyl)lysine <=> [Dihydrolipoyllysine-residue (2-methylpropanoyl)transferase] S-(3-methylbutanoyl)dihydrolipoyllysine + Thiamin diphosphate (R07602, EC 1.2.4.4). Catalysed by 2-oxoisovalerate dehydrogenase E1 component subunit alpha: pdhA; 2-oxoisovalerate dehydrogenase E1 component subunit beta: pdhB.
- Links Thiamin diphosphate + (S)-3-Methyl-2-oxopentanoic acid and 2-Methyl-1-hydroxybutyl-ThPP. (S)-3-Methyl-2-oxopentanoic acid + Thiamin diphosphate <=> 2-Methyl-1-hydroxybutyl-ThPP + CO2 (R07603, EC 1.2.4.4). Catalysed by 2-oxoisovalerate dehydrogenase E1 component subunit alpha: pdhA; 2-oxoisovalerate dehydrogenase E1 component subunit beta: pdhB.
- Links 2-Methyl-1-hydroxybutyl-ThPP + Enzyme N6-(lipoyl)lysine and Thiamin diphosphate + [Dihydrolipoyllysine-residue (2-methylpropanoyl)transferase] S-(2-methylbutanoyl)dihydrolipoyllysine. 2-Methyl-1-hydroxybutyl-ThPP + Enzyme N6-(lipoyl)lysine <=> [Dihydrolipoyllysine-residue (2-methylpropanoyl)transferase] S-(2-methylbutanoyl)dihydrolipoyllysine + Thiamin diphosphate (R07604, EC 1.2.4.4). Catalysed by 2-oxoisovalerate dehydrogenase E1 component subunit alpha: pdhA; 2-oxoisovalerate dehydrogenase E1 component subunit beta: pdhB.
- [Dihydrolipoyllysine-residue succinyltransferase] S-glutaryldihydrolipoyllysine => Enzyme N6-(dihydrolipoyl)lysine + Glutaryl-CoA. Glutaryl-CoA + Enzyme N6-(dihydrolipoyl)lysine <=> CoA + [Dihydrolipoyllysine-residue succinyltransferase] S-glutaryldihydrolipoyllysine (R02571, EC 2.3.1.61). Catalysed by 2-oxoglutarate dehydrogenase E2 component (dihydrolipoamide succinyltransferase): sucB (NEJAP_2386).
- [Dihydrolipoyllysine-residue succinyltransferase] S-succinyldihydrolipoyllysine => Succinyl-CoA + Enzyme N6-(dihydrolipoyl)lysine. Succinyl-CoA + Enzyme N6-(dihydrolipoyl)lysine <=> CoA + [Dihydrolipoyllysine-residue succinyltransferase] S-succinyldihydrolipoyllysine (R02570, EC 2.3.1.61). Catalysed by 2-oxoglutarate dehydrogenase E2 component (dihydrolipoamide succinyltransferase): sucB.

## Modules complete in this genome
- Glycine cleavage system (M00621)
- Pyruvate oxidation, pyruvate => acetyl-CoA (M00307)
- Lipoic acid biosynthesis, plants and bacteria, octanoyl-ACP => dihydrolipoyl-E2/H (M00881)
